Clusters of the STRING functional association network
Organism: Streptomyces sclerotialus

Glycerophospholipid biosynthetic process, and Phospholipid metabolism: GCA_000720555_00769; GCA_000720555_02425; GCA_000720555_02426; GCA_000720555_03571; GCA_000720555_03720; GCA_000720555_04529; GCA_000720555_06585; GCA_000720555_06586; GCA_000720555_06882; GCA_000720555_06992; GCA_000720555_07135
Phosphatidic acid metabolic process: GCA_000720555_03571; GCA_000720555_03720; GCA_000720555_06585; GCA_000720555_06586; GCA_000720555_06882
Phospholipid metabolism, and Cytidylyltransferase activity: GCA_000720555_02425; GCA_000720555_02426; GCA_000720555_04529; GCA_000720555_06992; GCA_000720555_07135
Oxidoreductase activity, acting on the CH-OH group of donors, quinone or similar compound as acceptor, and Glycerone kinase activity: GCA_000720555_01735; GCA_000720555_01736; GCA_000720555_01737; GCA_000720555_04870; GCA_000720555_06204; GCA_000720555_06205; GCA_000720555_06206; GCA_000720555_06476
O-acyltransferase activity, and Acetyltransferase (GNAT) domain: GCA_000720555_05152; GCA_000720555_05153; GCA_000720555_05154; GCA_000720555_05155; GCA_000720555_05156
Glycerophosphoryl diester phosphodiesterase family, and PhoD-like phosphatase, N-terminal domain: GCA_000720555_00231; GCA_000720555_00827; GCA_000720555_00858; GCA_000720555_01619; GCA_000720555_03318; GCA_000720555_03570; GCA_000720555_03778; GCA_000720555_04186; GCA_000720555_04680; GCA_000720555_05697; GCA_000720555_05742
Glycerophosphoryl diester phosphodiesterase family, and Glycerophosphoryl diester phosphodiesterase family: GCA_000720555_00858; GCA_000720555_01619; GCA_000720555_03318; GCA_000720555_03570; GCA_000720555_04680; GCA_000720555_05697
PhoD-like phosphatase, N-terminal domain, and Bacterial protein of unknown function (DUF839): GCA_000720555_00231; GCA_000720555_00827; GCA_000720555_03778; GCA_000720555_04186; GCA_000720555_05742
Mixed, incl. Phosphoesterase family, and Protein of unknown function (DUF3311): GCA_000720555_01681; GCA_000720555_02996; GCA_000720555_04689; GCA_000720555_04690; GCA_000720555_05040; GCA_000720555_05247; GCA_000720555_05248; GCA_000720555_05249; GCA_000720555_05493; GCA_000720555_06624
Mixed, incl. Protein of unknown function (DUF3311), and Monocarboxylic acid transmembrane transporter activity: GCA_000720555_04689; GCA_000720555_04690; GCA_000720555_05247; GCA_000720555_05248; GCA_000720555_05249
Phosphoesterase family, and Acid phosphatase activity: GCA_000720555_01681; GCA_000720555_02996; GCA_000720555_05040; GCA_000720555_05493; GCA_000720555_06624
Mixed, incl. Aminoacyltransferase activity, and MmgE/PrpD N-terminal domain: GCA_000720555_00888; GCA_000720555_00889; GCA_000720555_00890; GCA_000720555_00891; GCA_000720555_00892; GCA_000720555_00893; GCA_000720555_00894; GCA_000720555_00895; GCA_000720555_02129; GCA_000720555_02131; GCA_000720555_05080; GCA_000720555_05081; GCA_000720555_05655; GCA_000720555_05660; GCA_000720555_05663; GCA_000720555_05665; GCA_000720555_05666
Mixed, incl. Aminoacyltransferase activity, and MmgE/PrpD N-terminal domain: GCA_000720555_00888; GCA_000720555_00889; GCA_000720555_00890; GCA_000720555_00891; GCA_000720555_00892; GCA_000720555_00893; GCA_000720555_00894; GCA_000720555_00895; GCA_000720555_02129; GCA_000720555_02131
Mixed, incl. MmgE/PrpD N-terminal domain, and Ribonucleoside-diphosphate reductase complex: GCA_000720555_00888; GCA_000720555_00890; GCA_000720555_00891; GCA_000720555_00892; GCA_000720555_00893
Mixed, incl. Sigma-70 factor, region 1.2, and RNA polymerase: GCA_000720555_00694; GCA_000720555_00860; GCA_000720555_00946; GCA_000720555_01429; GCA_000720555_01517; GCA_000720555_01529; GCA_000720555_02435; GCA_000720555_02739; GCA_000720555_03905; GCA_000720555_04082; GCA_000720555_04351; GCA_000720555_04465; GCA_000720555_04730; GCA_000720555_04942; GCA_000720555_04943; GCA_000720555_05038; GCA_000720555_05386; GCA_000720555_06160; GCA_000720555_07065
Mixed, incl. Lipid homeostasis, and Putative esterase: GCA_000720555_05655; GCA_000720555_05660; GCA_000720555_05663; GCA_000720555_05665; GCA_000720555_05666
Mixed, incl. Sigma-70 factor, region 1.2, and RNA polymerase: GCA_000720555_00860; GCA_000720555_01429; GCA_000720555_01529; GCA_000720555_02739; GCA_000720555_03905; GCA_000720555_04351; GCA_000720555_04465; GCA_000720555_04730; GCA_000720555_04942; GCA_000720555_04943; GCA_000720555_07065
Mostly uncharacterized, incl. Sporulation, and Thioredoxin: GCA_000720555_00259; GCA_000720555_01035; GCA_000720555_01038; GCA_000720555_01238; GCA_000720555_01251; GCA_000720555_01253; GCA_000720555_01257; GCA_000720555_01326; GCA_000720555_01327; GCA_000720555_01504; GCA_000720555_01505; GCA_000720555_01506; GCA_000720555_01507; GCA_000720555_01508; GCA_000720555_01509; GCA_000720555_01510; GCA_000720555_01640; GCA_000720555_02815; GCA_000720555_03097; GCA_000720555_03138; GCA_000720555_03237; GCA_000720555_03309; GCA_000720555_03314; GCA_000720555_03335; GCA_000720555_03779; GCA_000720555_03780; GCA_000720555_03781; GCA_000720555_03782; GCA_000720555_04440; GCA_000720555_04490; GCA_000720555_04551; GCA_000720555_04589; GCA_000720555_04695; GCA_000720555_04848; GCA_000720555_04901; GCA_000720555_05237; GCA_000720555_05424; GCA_000720555_05425; GCA_000720555_05483; GCA_000720555_05526; GCA_000720555_05595; GCA_000720555_05596; GCA_000720555_05597; GCA_000720555_05598; GCA_000720555_05618; GCA_000720555_05705; GCA_000720555_05762; GCA_000720555_05806; GCA_000720555_05884; GCA_000720555_06220; GCA_000720555_06221; GCA_000720555_06445; GCA_000720555_06475; GCA_000720555_06520; GCA_000720555_06544; GCA_000720555_06557; GCA_000720555_06741
Mostly uncharacterized, incl. Sporulation, and Thioredoxin: GCA_000720555_00259; GCA_000720555_01035; GCA_000720555_01038; GCA_000720555_01238; GCA_000720555_01251; GCA_000720555_01253; GCA_000720555_01257; GCA_000720555_01326; GCA_000720555_01327; GCA_000720555_01640; GCA_000720555_02815; GCA_000720555_03097; GCA_000720555_03138; GCA_000720555_03237; GCA_000720555_03309; GCA_000720555_03314; GCA_000720555_03335; GCA_000720555_03779; GCA_000720555_03780; GCA_000720555_03781; GCA_000720555_03782; GCA_000720555_04440; GCA_000720555_04490; GCA_000720555_04551; GCA_000720555_04589; GCA_000720555_04695; GCA_000720555_04848; GCA_000720555_04901; GCA_000720555_05237; GCA_000720555_05424; GCA_000720555_05425; GCA_000720555_05483; GCA_000720555_05526; GCA_000720555_05595; GCA_000720555_05596; GCA_000720555_05597; GCA_000720555_05598; GCA_000720555_05618; GCA_000720555_05705; GCA_000720555_05762; GCA_000720555_05806; GCA_000720555_05884; GCA_000720555_06220; GCA_000720555_06221; GCA_000720555_06445; GCA_000720555_06475; GCA_000720555_06520; GCA_000720555_06544; GCA_000720555_06557; GCA_000720555_06741
Mostly uncharacterized, incl. Sporulation, and Thioredoxin: GCA_000720555_00259; GCA_000720555_01035; GCA_000720555_01038; GCA_000720555_01238; GCA_000720555_01257; GCA_000720555_01326; GCA_000720555_01327; GCA_000720555_01640; GCA_000720555_02815; GCA_000720555_03097; GCA_000720555_03138; GCA_000720555_03237; GCA_000720555_03309; GCA_000720555_03314; GCA_000720555_03779; GCA_000720555_03780; GCA_000720555_03781; GCA_000720555_03782; GCA_000720555_04440; GCA_000720555_04490; GCA_000720555_04551; GCA_000720555_04589; GCA_000720555_04695; GCA_000720555_04848; GCA_000720555_04901; GCA_000720555_05237; GCA_000720555_05424; GCA_000720555_05425; GCA_000720555_05483; GCA_000720555_05526; GCA_000720555_05595; GCA_000720555_05596; GCA_000720555_05597; GCA_000720555_05598; GCA_000720555_05618; GCA_000720555_05705; GCA_000720555_05762; GCA_000720555_05806; GCA_000720555_05884; GCA_000720555_06445; GCA_000720555_06475; GCA_000720555_06520; GCA_000720555_06544; GCA_000720555_06557; GCA_000720555_06741
Mostly uncharacterized, incl. Sporulation, and Yip1 domain: GCA_000720555_00259; GCA_000720555_01035; GCA_000720555_01038; GCA_000720555_01238; GCA_000720555_01257; GCA_000720555_01327; GCA_000720555_01640; GCA_000720555_02815; GCA_000720555_03097; GCA_000720555_03138; GCA_000720555_03237; GCA_000720555_03309; GCA_000720555_03314; GCA_000720555_04440; GCA_000720555_04490; GCA_000720555_04551; GCA_000720555_04589; GCA_000720555_04695; GCA_000720555_04848; GCA_000720555_04901; GCA_000720555_05237; GCA_000720555_05424; GCA_000720555_05425; GCA_000720555_05526; GCA_000720555_05595; GCA_000720555_05596; GCA_000720555_05597; GCA_000720555_05598; GCA_000720555_05618; GCA_000720555_05705; GCA_000720555_05762; GCA_000720555_05806; GCA_000720555_06445; GCA_000720555_06475; GCA_000720555_06520; GCA_000720555_06544; GCA_000720555_06557; GCA_000720555_06741
Mostly uncharacterized, incl. Sporulation, and Yip1 domain: GCA_000720555_01035; GCA_000720555_01038; GCA_000720555_01238; GCA_000720555_01257; GCA_000720555_02815; GCA_000720555_03097; GCA_000720555_03138; GCA_000720555_03237; GCA_000720555_03309; GCA_000720555_03314; GCA_000720555_04440; GCA_000720555_04490; GCA_000720555_04589; GCA_000720555_04695; GCA_000720555_04848; GCA_000720555_04901; GCA_000720555_05237; GCA_000720555_05424; GCA_000720555_05425; GCA_000720555_05526; GCA_000720555_05618; GCA_000720555_05705; GCA_000720555_05762; GCA_000720555_05806; GCA_000720555_06445; GCA_000720555_06475; GCA_000720555_06520; GCA_000720555_06544; GCA_000720555_06557; GCA_000720555_06741
Mostly uncharacterized, incl. Sporulation, and Yip1 domain: GCA_000720555_01035; GCA_000720555_01257; GCA_000720555_02815; GCA_000720555_03237; GCA_000720555_03309; GCA_000720555_03314; GCA_000720555_04440; GCA_000720555_04589; GCA_000720555_04695; GCA_000720555_04848; GCA_000720555_04901; GCA_000720555_05237; GCA_000720555_05424; GCA_000720555_05425; GCA_000720555_05526; GCA_000720555_05618; GCA_000720555_05705; GCA_000720555_05762; GCA_000720555_06475; GCA_000720555_06544; GCA_000720555_06557; GCA_000720555_06741
Mostly uncharacterized, incl. Yip1 domain, and Bifunctional DNA primase/polymerase, N-terminal: GCA_000720555_01035; GCA_000720555_01257; GCA_000720555_03237; GCA_000720555_03309; GCA_000720555_03314; GCA_000720555_04589; GCA_000720555_04695; GCA_000720555_04901; GCA_000720555_05526; GCA_000720555_05618; GCA_000720555_05762; GCA_000720555_06475; GCA_000720555_06544
Mixed, incl. Yip1 domain: GCA_000720555_01257; GCA_000720555_04589; GCA_000720555_04695; GCA_000720555_05526; GCA_000720555_05762
RNA polymerase, and RNA polymerase-binding protein: GCA_000720555_00860; GCA_000720555_01429; GCA_000720555_04351; GCA_000720555_04942; GCA_000720555_04943
Mixed, incl. Cell adhesion, and Sporulation: GCA_000720555_04440; GCA_000720555_04848; GCA_000720555_05424; GCA_000720555_05425; GCA_000720555_05705; GCA_000720555_06557
Mixed, incl. Iron import into cell, and Fusaric acid resistance protein-like: GCA_000720555_01038; GCA_000720555_03097; GCA_000720555_03138; GCA_000720555_04490; GCA_000720555_05806; GCA_000720555_06445
Mixed, incl. Thioredoxin, and Uncharacterized protein conserved in bacteria (DUF2252): GCA_000720555_01326; GCA_000720555_03779; GCA_000720555_03780; GCA_000720555_03781; GCA_000720555_03782; GCA_000720555_05483; GCA_000720555_05884
Mixed, incl. AAA-like domain, and Protein secretion: GCA_000720555_01506; GCA_000720555_01507; GCA_000720555_01508; GCA_000720555_01509; GCA_000720555_01510
Mixed, incl. SMI1 / KNR4 family, and SUKH-4 immunity protein: GCA_000720555_03999; GCA_000720555_04000; GCA_000720555_04001; GCA_000720555_04002; GCA_000720555_04004
Mostly uncharacterized, incl. Bifunctional DNA primase/polymerase, N-terminal, and Phosphatase: GCA_000720555_01328; GCA_000720555_01329; GCA_000720555_01330; GCA_000720555_02804; GCA_000720555_02813; GCA_000720555_03018; GCA_000720555_03212; GCA_000720555_03246; GCA_000720555_03616; GCA_000720555_03617; GCA_000720555_03618; GCA_000720555_04088; GCA_000720555_04173; GCA_000720555_04430; GCA_000720555_04834; GCA_000720555_06558
Mixed, incl. Pigment binding, and Sporulation: GCA_000720555_02813; GCA_000720555_03018; GCA_000720555_03246; GCA_000720555_04088; GCA_000720555_04834
Mixed, incl. Phosphatase, and Bifunctional DNA primase/polymerase, N-terminal: GCA_000720555_02804; GCA_000720555_03212; GCA_000720555_04173; GCA_000720555_04430; GCA_000720555_06558
Mixed, incl. Alanine racemase activity, and Acetyltransferase (GNAT) domain: GCA_000720555_01207; GCA_000720555_02157; GCA_000720555_03069; GCA_000720555_03244; GCA_000720555_03245; GCA_000720555_03682; GCA_000720555_05745; GCA_000720555_06648; GCA_000720555_06649; GCA_000720555_06650
Mixed, incl. Alanine racemase activity, and Acetyltransferase (GNAT) domain: GCA_000720555_01207; GCA_000720555_02157; GCA_000720555_03244; GCA_000720555_03245; GCA_000720555_03682
Mixed, incl. Protein-disulfide reductase (NAD(P)) activity, and Cellular polysaccharide biosynthetic process: GCA_000720555_03069; GCA_000720555_05745; GCA_000720555_06648; GCA_000720555_06649; GCA_000720555_06650
Mixed, incl. Ami_2, and Magnesium chelatase activity: GCA_000720555_03208; GCA_000720555_03209; GCA_000720555_03210; GCA_000720555_03211; GCA_000720555_05267; GCA_000720555_05268
Mixed, incl. Uncharacterized protein conserved in bacteria (DUF2252), and DnaJ molecular chaperone homology domain: GCA_000720555_03188; GCA_000720555_03189; GCA_000720555_05599; GCA_000720555_05600; GCA_000720555_05601
Mixed, incl. Alpha/beta hydrolase, and Modulation by symbiont of host cellular process: GCA_000720555_01487; GCA_000720555_01488; GCA_000720555_01489; GCA_000720555_04282; GCA_000720555_04283; GCA_000720555_04284; GCA_000720555_04287; GCA_000720555_04288; GCA_000720555_04289; GCA_000720555_04762; GCA_000720555_04763; GCA_000720555_05293; GCA_000720555_05294
